# BMX
Organism: Homo sapiens
Modification: phosphorylation
Evidence: text mining, prediction, high-throughput screens or automatic expansion of pathway diagrams; not curated as such by hand; the effect may be indirect
Protein name: Cytoplasmic tyrosine-protein kinase BMX

Proteins and sites reported downstream:
1. ANXA2: Tyr275 [PhosphoNetworks]; Tyr318 [PhosphoNetworks]
2. AR: Tyr535 [RLIMS-P; PMID 21350583]
3. ASAP3: Tyr733 [PhosphoNetworks]
4. AXL: Tyr821 [PhosphoNetworks]
5. CBL: Tyr368 [PhosphoNetworks]
6. CTTN: Tyr433 [PhosphoNetworks]
7. EIF4B: Tyr593 [PhosphoNetworks]
8. HNRNPK: Tyr230 [PhosphoNetworks]
9. PPP1R13L: Tyr109 [PhosphoNetworks]
10. STAT3: Tyr705 [REACH; PMID 21481791, 26267517]